# Pinene, camphor and geraniol degradation - Chromohalobacter canadensis
KEGG pathway ccag00907
Organism: Chromohalobacter canadensis (Prokaryotes > Bacteria > other Gammaproteobacteria > Chromohalobacter)
Projected from a reference pathway through KEGG orthologs, so not all of it need apply to this organism.
Only part of this genome's gene assignments is listed here.
Class: Metabolism > Metabolism of terpenoids and polyketides

Reactions
* 7-Methyl-3-oxo-6-octenoyl-CoA => 5-Methylhex-4-enoyl-CoA. 7-Methyl-3-oxo-6-octenoyl-CoA + CoA <=> 5-Methylhex-4-enoyl-CoA + Acetyl-CoA (R08091, EC 2.3.1.16). Catalysed by acetyl-CoA acyltransferase: fadA (SR908_02705).
* (2E)-5-Methylhexa-2,4-dienoyl-CoA => 3-Hydroxy-5-methylhex-4-enoyl-CoA. (2E)-5-Methylhexa-2,4-dienoyl-CoA + H2O <=> 3-Hydroxy-5-methylhex-4-enoyl-CoA (R08093, EC 4.2.1.17). Catalysed by 3-hydroxyacyl-CoA dehydrogenase / enoyl-CoA hydratase / 3-hydroxybutyryl-CoA epimerase / enoyl-CoA isomerase: fadB (SR908_02710).
* 3-Hydroxy-5-methylhex-4-enoyl-CoA => 5-Methyl-3-oxo-4-hexenoyl-CoA. 3-Hydroxy-5-methylhex-4-enoyl-CoA + NAD+ <=> 5-Methyl-3-oxo-4-hexenoyl-CoA + NADH + H+ (R08094, EC 1.1.1.35). Catalysed by 3-hydroxyacyl-CoA dehydrogenase / enoyl-CoA hydratase / 3-hydroxybutyryl-CoA epimerase / enoyl-CoA isomerase: fadB.
* 5-Methyl-3-oxo-4-hexenoyl-CoA => 3-Methylcrotonyl-CoA. 5-Methyl-3-oxo-4-hexenoyl-CoA + CoA <=> 3-Methylcrotonyl-CoA + Acetyl-CoA (R08095, EC 2.3.1.16). Catalysed by acetyl-CoA acyltransferase: fadA.
* cis-2-Methyl-5-isopropylhexa-2,5-dienoyl-CoA => 3-Hydroxy-2,6-dimethyl-5-methylene-heptanoyl-CoA. cis-2-Methyl-5-isopropylhexa-2,5-dienoyl-CoA + H2O <=> 3-Hydroxy-2,6-dimethyl-5-methylene-heptanoyl-CoA (R06411, EC 4.2.1.17). Catalysed by 3-hydroxyacyl-CoA dehydrogenase / enoyl-CoA hydratase / 3-hydroxybutyryl-CoA epimerase / enoyl-CoA isomerase: fadB.
* trans-2-Methyl-5-isopropylhexa-2,5-dienoyl-CoA => 3-Hydroxy-2,6-dimethyl-5-methylene-heptanoyl-CoA. trans-2-Methyl-5-isopropylhexa-2,5-dienoyl-CoA + H2O <=> 3-Hydroxy-2,6-dimethyl-5-methylene-heptanoyl-CoA (R06412, EC 4.2.1.17). Catalysed by 3-hydroxyacyl-CoA dehydrogenase / enoyl-CoA hydratase / 3-hydroxybutyryl-CoA epimerase / enoyl-CoA isomerase: fadB.
